AMP biosynthesis via de novo pathway in Actinophytocola xinjiangensis

Class: Purine metabolism. Proteins placed by automatic annotation (unreviewed entries).

Sub-pathway: AMP from IMP
Step 1 of 2: adenylosuccinate synthase (EC 6.3.4.4). Genes: purA (BLA60_27885, A0A7Z1AVL0), purA (BLA60_20115, A0A7Z1AWY6)
  IMP + L-aspartate + GTP = N(6)-(1,2-dicarboxyethyl)-AMP + GDP + phosphate + 2 H(+) [RHEA:15753]
Step 2 of 2: adenylosuccinate lyase (EC 4.3.2.2). Genes: BLA60_20200 (A0A7Z1AWZ1)
  N(6)-(1,2-dicarboxyethyl)-AMP = fumarate + AMP [RHEA:16853]
  (2S)-2-[5-amino-1-(5-phospho-beta-D-ribosyl)imidazole-4-carboxamido]succinate = 5-amino-1-(5-phospho-beta-D-ribosyl)imidazole-4-carboxamide + fumarate [RHEA:23920]
